A KEGG organism pathway
Organism: Pseudanabaena galeata (Prokaryotes > Bacteria > Cyanobacteriota > Pseudanabaena)
Derived from the reference map by orthology, which does not show that the pathway is active here.
Only part of this genome's gene assignments is listed here.

## Reactions
* 1D-myo-Inositol 3-phosphate => myo-Inositol. 1D-myo-Inositol 3-phosphate + H2O <=> myo-Inositol + Orthophosphate (R01187, EC 3.1.3.25). Catalysed by myo-inositol-1(or 4)-monophosphatase: OA858_22085.
* D-Glucose => D-Glucose 6-phosphate. ATP + D-Glucose <=> ADP + D-Glucose 6-phosphate (R00299, EC 2.7.1.2). Catalysed by glucokinase: OA858_14530.

This pathway is Streptomycin biosynthesis - Pseudanabaena galeata.
KEGG pathway pgx00521
Class: Metabolism > Biosynthesis of other secondary metabolites

Streptomycin is an aminocyclitol-aminoglycoside antibiotic produced by Streptomyces griseus. Streptomycin consists of aminocyclitol (streptidine), 6-deoxyhexose (streptose), and N-methyl-L-glucosamine moieties, which are formed by independent biosynthetic pathways. All of the moieties are derived from D-glucose. The streptidine moiety is synthesized via myo-inositol, which is then oxidized at C-1 and transaminated to give scyllo-inosamine. After phosphorylation, the compound is transamidinated by arginine. The same procedure is repeated at the C-3 position. The streptose moiety is made from D-glucose via a dTDP-glucose pathway. The exact biosynthetic route for the N-methyl-L-glucosamine moiety is unknown, though the biosynthetic gene cluster have been proposed.
